Organism: Streptomyces tubercidicus. Proteins placed by automatic annotation (unreviewed entries).

Sub-pathway: heme O from protoheme
Step 1 of 1: heme o synthase (EC 2.5.1.141). Genes: ctaB (Stube_52990, A0A640V381)
  heme b + (2E,6E)-farnesyl diphosphate + H2O = Fe(II)-heme o + diphosphate [RHEA:28070]

Pathway: heme O biosynthesis (porphyrin-containing compound metabolism) in Streptomyces tubercidicus.
